Bacillus velezensis 10075

Carbohydrate-active enzymes of this genome, by CAZy family (locus or protein name [GenBank protein]).
Taxonomy ID: 492670
Lineage: cellular organisms; Bacteria; Bacillati; Bacillota; Bacilli; Caryophanales; Bacillaceae; Bacillus; Bacillus subtilis group; Bacillus amyloliquefaciens group
Glycoside Hydrolases (GH) in 47 proteins; GlycosylTransferases (GT) in 42 proteins; Polysaccharide Lyases (PL) in 3 proteins; Carbohydrate Esterases (CE) in 8 proteins; Auxiliary Activitys (AA) in 1 proteins; Carbohydrate-Binding Modules (CBM) in 23 proteins

GH1 (4): C0W57_17040 [AUS17785.1]; C0W57_19960 [AUS18282.1]; C0W57_06235 [AUS15803.1]; C0W57_10950 (LacG) [AUS16662.1]
GH3 (1): C0W57_19270 [AUS18156.1]
GH4 (3): C0W57_16965 [AUS17771.1]; C0W57_00300 [AUS14753.1]; C0W57_01615 [AUS14955.1]
GH5+CBM3 (1): C0W57_06835 [AUS15916.1]
GH11 (1): C0W57_15975 [AUS17588.1]
GH13 (4): C0W57_00115 (TreC) [AUS14717.1]; C0W57_13185 [AUS17068.1]; C0W57_14945 [AUS17392.1]; C0W57_19715 [AUS18235.1]
GH13+CBM26 (1): C0W57_19805 [AUS18252.1]
GH16 (1): C0W57_17185 [AUS17812.1]
GH23 (2): C0W57_06485 [AUS15850.1]; C0W57_11300 [AUS16722.1]
GH26 (1): C0W57_17055 [AUS17788.1]
GH30 (2): C0W57_06240 [AUS15804.1]; C0W57_06855 [AUS15919.1]
GH32 (3): C0W57_14920 [AUS17387.1]; C0W57_16720 [AUS17727.1]; C0W57_17950 [AUS18816.1]
GH43 (2): C0W57_17320 [AUS17836.1]; C0W57_02310 [AUS15085.1]
GH43+CBM6 (1): C0W57_06860 [AUS15920.1]
GH43+CBM91 (1): C0W57_07275 [AUS15996.1]
GH46 (1): C0W57_13915 [AUS17204.1]
GH51 (2): C0W57_02460 [AUS15110.1]; C0W57_02355 [AUS15092.1]
GH53 (1): C0W57_10980 [AUS16668.1]
GH65 (1): C0W57_14950 [AUS17393.1]
GH68 (1): C0W57_17945 [AUS17946.1]
GH73 (4): C0W57_01145 [AUS14890.1]; C0W57_15545 [AUS17506.1]; C0W57_22125 [AUS18850.1]; C0W57_12725 [AUS16984.1]
GH73+CBM50+CBM50 (1): C0W57_22105 [AUS18865.1]
GH126 (1): C0W57_20405 [AUS18366.1]
GH171 (1): C0W57_19265 [AUS18155.1]
GHnc (3): C0W57_02755 [AUS15166.1]; C0W57_01055 [AUS14873.1]; C0W57_00315 [AUS14756.1]
GT1 (3): C0W57_21235 [AUS18501.1]; C0W57_06330 [AUS15822.1]; C0W57_10885 [AUS16650.1]
GT2 (16): C0W57_20420 [AUS18369.1]; C0W57_10425 [AUS16559.1]; C0W57_15570 [AUS17509.1]; C0W57_19460 [AUS18187.1]; C0W57_00470 [AUS14784.1]; C0W57_15445 [AUS17486.1]; C0W57_06105 [AUS15781.1]; C0W57_21980 [AUS18635.1]; C0W57_10560 [AUS16586.1]; C0W57_22015 [AUS18642.1]; C0W57_16660 [AUS17717.1]; C0W57_00940 [AUS14855.1]; C0W57_14785 [AUS17365.1]; C0W57_14795 [AUS17367.1]; C0W57_16690 [AUS18801.1]; C0W57_14810 [AUS17370.1]
GT4 (7): C0W57_15525 [AUS17502.1]; C0W57_05465 (BshA) [AUS15672.1]; C0W57_14815 [AUS17371.1]; C0W57_15440 [AUS17485.1]; C0W57_15465 [AUS17490.1]; C0W57_17875 [AUS17935.1]; C0W57_14805 [AUS17369.1]
GT8 (1): C0W57_16905 [AUS17760.1]
GT26 (1): C0W57_15535 [AUS17504.1]
GT28 (2): C0W57_09365 (MurG) [AUS16370.1]; C0W57_05760 [AUS15724.1]
GT51 (4): C0W57_13310 [AUS17091.1]; C0W57_11940 [AUS16844.1]; C0W57_16395 [AUS17668.1]; C0W57_05535 [AUS15686.1]
GT119 (4): C0W57_16755 [AUS17734.1]; C0W57_09370 [AUS16371.1]; C0W57_15930 (FtsW) [AUS17580.1]; C0W57_09560 [AUS16407.1]
GT122 (1): C0W57_14800 [AUS17368.1]
GTnc (3): C0W57_21975 [AUS18634.1]; C0W57_21985 [AUS18636.1]; C0W57_16630 [AUS17711.1]
PL1 (2): C0W57_17295 [AUS17831.1]; C0W57_22065 [AUS18652.1]
PL9 (1): C0W57_15290 [AUS17457.1]
CE4 (5): C0W57_00220 (PdaA) [AUS14737.1]; C0W57_19150 (PdaB) [AUS18145.1]; C0W57_12185 [AUS16890.1]; C0W57_03745 [AUS15345.1]; C0W57_08625 [AUS16231.1]
CE7 (1): C0W57_19875 [AUS18266.1]
CE9 (1): C0W57_15150 (NagA) [AUS17431.1]
CE14 (1): C0W57_05460 (Bshb1) [AUS15671.1]
AA10 (1): C0W57_06565 [AUS15865.1]
CBM34+GH13 (1): C0W57_14975 [AUS17398.1]
CBM50 (11): C0W57_03175 [AUS15240.1]; C0W57_03035 [AUS15213.1]; C0W57_01095 [AUS14880.1]; C0W57_10600 [AUS16594.1]; C0W57_10005 [AUS18746.1]; C0W57_02760 [AUS15167.1]; C0W57_10800 [AUS16633.1]; C0W57_22130 [AUS18851.1]; C0W57_05195 [AUS15621.1]; C0W57_12695 [AUS16979.1]; C0W57_10665 [AUS16607.1]
CBM50+CBM50 (2): C0W57_12290 [AUS16909.1]; C0W57_06455 [AUS15845.1]
CBM50+CBM50+CBM50+CBM50 (1): C0W57_06335 [AUS15823.1]
CBM50+CBM50+CBM50+CBM50+CBM50 (1): C0W57_12315 [AUS16914.1]
CBM50+CBM50+GH18 (2): C0W57_10375 [AUS16549.1]; C0W57_18315 [AUS18007.1]